Triacylglycerol biosynthesis in Nicotiana sylvestris

Class: Glycerolipid metabolism. Proteins placed by automatic annotation (unreviewed entries).

Member: diacylglycerol O-acyltransferase (EC 2.3.1.20); long-chain-alcohol O-fatty-acyltransferase (EC 2.3.1.75). Genes: LOC104212520 (A0A1U7V569), LOC104213011 (A0A1U7V6T4), LOC104212159 (A0A1U7VBJ1), LOC104218074 (A0A1U7VWI7), LOC104227276 (A0A1U7WGM2), LOC104232822 (A0A1U7X3Z3), LOC104231178 (A0A1U7X6A8), LOC104240133 (A0A1U7XU84)
  an acyl-CoA + a 1,2-diacyl-sn-glycerol = a triacyl-sn-glycerol + CoA [RHEA:10868]
  a long chain fatty alcohol + a fatty acyl-CoA = a long-chain alcohol wax ester + CoA [RHEA:38443]
Other members. Genes: LOC104222136 (A0A1U7WBM6), LOC104228678 (A0A1U7WHR6)
